o-diquinones biosynthesis

Organism: Cucumis sativus
Source: CucumberCyc enzyme list, placed on PMN pathways by enzyme name (computationally predicted pathway/genome database)

Steps:
1. 2 catechol + dioxygen => 2 H2O + 2 1,2-benzoquinone (EC 1.10.3.1; CATECHOL-OXIDASE-RXN)
   enzyme: catechol oxidase, encoded by Cucsa.126480, Cucsa.126490

Genes (2): Cucsa.126480, Cucsa.126490

Identifier: PWY-6752
Synonyms: biosynthesis of o-diquinones; fruit browning
Pathway class: Aromatic Compound Biosynthesis
Expected taxonomic range: Embryophyta
Expected taxonomic range: Embryophyta
References: PMID 20039636, 7948897, 15826049, 7678763, 8098228

Summary (from the reference record of this pathway):
One of the reasons for fruit browning is the catalytic oxidation of phenolic substrates by polyphenoloxidase (PPO). Polyphenol oxidases catalyze two distinct reactions: the hydroxylation of monophenols to o-diphenols (EC 1.14.18.1), and the dehydrogenation of o-dihydroxyphenols to o-quinones (EC 1.10.3.1). The products of the latter reaction are strong electrophiles that autoxidize, forming melanin, and are also capable of covalently modifying and crosslinking a variety of cellular nucleophiles. The formation of quinone adducts, usually brown or black, is the primary effect of PPO on fruit browning [PMID 7678763]. Some PPO endogenous substrates that have been identified in the pericarp tissues include flavan-3-ols and their dimers in lychee and longan, proanthocyanidins, (+)-catechin, and phlorizin in apple, dopamine in banana, and (-)-epicatechin and proanthocyanidin A2 in rambutan [PMID 20722899]. This pathway shows the biosynthesis of a typical o-diquinone, 1,2-benzoquinone, by the action of catechol oxidases in potato tubers [PMID 7678763] and fruits of tomato plants [PMID 8098228]. In tomato the PPOs belong to a gene family of seven members. They fall into three structural classes and all are located on chromosome 8. The PPOs encode copper-binding sites typical of bacterial and fungal PPOs [PMID 8098228]. Understanding this pathway is crucial to finding ways of delaying or preventing browning, as pericarp browning of fruits has serious commercial implications for storage and transport
